MapMan bin: Redox homeostasis > ascorbate-based redox regulation > ascorbate metabolism
Species: Cucumis sativus L.
Database: MapMan bin assignment (PLAZA 5.0)
Identifier: 10.5.6
Parent bin: Redox homeostasis > ascorbate-based redox regulation
Child terms with annotated genes: Redox homeostasis > ascorbate-based redox regulation > ascorbate metabolism > L-galactose biosynthesis pathway (11); Redox homeostasis > ascorbate-based redox regulation > ascorbate metabolism > L-gulose and D-gluconorate biosynthesis pathways (1); Redox homeostasis > ascorbate-based redox regulation > ascorbate metabolism > ascorbate transporter (2)

Redox homeostasis > ascorbate-based redox regulation > ascorbate metabolism > L-galactose biosynthesis pathway (11):
CsaV3_5G014110 CsaV3_6G048460 CsaV3_7G007220 CsaV3_UNG143090 CsaV3_5G004970 CsaV3_6G001370 CsaV3_7G022020 CsaV3_4G022170 CsaV3_2G004170 CsaV3_1G017100 CsaV3_3G020950

Redox homeostasis > ascorbate-based redox regulation > ascorbate metabolism > L-gulose and D-gluconorate biosynthesis pathways (1):
CsaV3_3G007270

Redox homeostasis > ascorbate-based redox regulation > ascorbate metabolism > ascorbate transporter (2):
CsaV3_1G036070 CsaV3_3G008860
